One subsystem of Gut microbiome atlas model msp_0608, a genome-scale metabolic model of Muribaculaceae bacterium sp7 (metagenomic species pangenome msp_0608): 61 reactions.
The model file names no subsystems; reactions are grouped by the subsystem or pathway that their identifiers have in BiGG, VMH, KEGG or MetaCyc, so a group may be only a fragment of its pathway.

- ATP -> PPi + cAMP in the cytosol. ATP pyrophosphate-lyase (cyclizing) (EC 4.6.1.1), no gene assigned.
- H2O + cAMP -> AMP in the cytosol. Adenosine 3',5'-phosphate 5'-nucleotidohydrolase (EC 3.1.4.17), no gene assigned.
- ATP + AMP <-> 2 ADP in the cytosol. ATP:AMP phosphotransferase (EC 2.7.4.3), no gene assigned.
- H2O + AMP <-> ribose-5-phosphate + Adenine in the cytosol. AMP phosphoribohydrolase (EC 3.2.2.4), no gene assigned.
- PRPP + Adenine -> PPi + AMP in the cytosol. AMP:pyrophosphate phosphoribosyltransferase (EC 2.4.2.7, 2.4.2.8), no gene assigned.
- Phosphate + H+ + Adenosine <-> Adenine + Ribose 1-phosphate in the cytosol. Adenosine:orthophosphate ribosyltransferase (EC 2.4.2.1), no gene assigned.
- Phosphate + H+ + Deoxyadenosine <-> Adenine + deoxyribose-1-phosphate in the cytosol. Deoxyadenosine:orthophosphate ribosyltransferase (EC 2.4.2.1, 2.4.2.4), no gene assigned.
- Phosphate + H+ + Deoxyguanosine <-> Guanine + deoxyribose-1-phosphate in the cytosol. Deoxyguanosine:orthophosphate ribosyltransferase (EC 2.4.2.1, 2.4.2.4), no gene assigned.
- PRPP + Guanine -> PPi + GMP in the cytosol. GMP:pyrophosphate phosphoribosyltransferase (EC 2.4.2.7, 2.4.2.8, 2.4.2.22), no gene assigned.
- ATP + GMP <-> ADP + GDP in the cytosol. ATP:(d)GMP phosphotransferase (EC 2.7.4.8), no gene assigned.
- H2O + GMP -> Phosphate + H+ + Guanosine in the cytosol. Guanosine 5'-monophosphate phosphohydrolase (EC 3.1.3.5, 3.1.3.5), no gene assigned.
- Phosphate + H+ + Guanosine <-> Guanine + Ribose 1-phosphate in the cytosol. guanosine:orthophosphate ribosyltransferase (EC 2.4.2.1, 2.4.2.15), no gene assigned.
- Phosphate + H+ + Inosine <-> HYXN + Ribose 1-phosphate in the cytosol. inosine:orthophosphate ribosyltransferase (EC 2.4.2.1, 2.4.2.15), no gene assigned.
- PRPP + HYXN -> PPi + IMP in the cytosol. IMP:pyrophosphate phosphoribosyltransferase (EC 2.4.2.8), no gene assigned.
- H2O + IMP -> Phosphate + H+ + Inosine in the cytosol. Inosine 5'-monophosphate phosphohydrolase (EC 3.1.3.5, 3.1.3.5), no gene assigned.
- H2O + IMP <-> FAICAR in the cytosol. IMP 1,2-hydrolase (decyclizing) (EC 3.5.4.10), no gene assigned.
- H2O + NAD + IMP <-> NADH + H+ + XMP in the cytosol. IMP:NAD+ oxidoreductase (EC 1.1.1.205), no gene assigned.
- ATP + NH3 + XMP <-> PPi + AMP + H+ + GMP in the cytosol. Xanthosine-5'-phosphate:ammonia ligase (AMP-forming) (EC 6.3.4.1, 6.3.5.2), no gene assigned.
- H2O + ATP + L-Glutamine + XMP -> PPi + AMP + L-Glutamate + H+ + GMP in the cytosol. Xanthosine-5'-phosphate:L-glutamine amido-ligase (AMP-forming) (EC 6.3.5.2), no gene assigned.
- H2O + XMP -> Phosphate + H+ + Xanthosine in the cytosol. Xanthosine 5'-phosphate phosphohydrolase (EC 3.1.3.5, 3.1.3.5), no gene assigned.
- Phosphate + H+ + Xanthosine <-> XAN + Ribose 1-phosphate in the cytosol. Xanthosine:orthophosphate ribosyltransferase (EC 2.4.2.1), no gene assigned.
- PRPP + XAN -> PPi + XMP in the cytosol. XMP:pyrophosphate phosphoribosyltransferase (EC 2.4.2.22, 2.4.2.8), no gene assigned.
- GTP + L-Aspartate + IMP <-> Phosphate + GDP + 2 H+ + Adenylosuccinate in the cytosol. IMP:L-aspartate ligase (GDP-forming) (EC 6.3.4.4), no gene assigned.
- Adenylosuccinate <-> AMP + Fumarate in the cytosol. N6-(1,2-Dicarboxyethyl)AMP AMP-lyase (EC 4.3.2.2), no gene assigned.
- SAICAR <-> Fumarate + AICAR in the cytosol. 1-(5'-Phosphoribosyl)-5-amino-4-(N-succinocarboxamide)-imidazole (EC 4.3.2.2), no gene assigned.
- 10-Formyltetrahydrofolate + AICAR -> Tetrahydrofolate + FAICAR in the cytosol. 10-Formyltetrahydrofolate:5'-phosphoribosyl-5-amino-4- (EC 2.1.2.3), no gene assigned.
- Phosphate + H+ + Deoxyinosine <-> HYXN + deoxyribose-1-phosphate in the cytosol. Deoxyinosine:orthophosphate ribosyltransferase (EC 2.4.2.1, 2.4.2.4), no gene assigned.
- H2O + AMP -> Phosphate + H+ + Adenosine in the cytosol. Adenosine 5'-monophosphate phosphohydrolase (EC 3.1.3.5, 3.1.3.5), no gene assigned.
- ATP + GDP <-> ADP + GTP in the cytosol. ATP:nucleoside-diphosphate phosphatransferase (EC 2.7.4.6), no gene assigned.
- ATP + NDP <-> ADP + NTP in the cytosol. ATP:nucleoside-diphosphate phosphatransferase (EC 2.7.4.6), no gene assigned.
- H2O + GTP -> PPi + GMP in the cytosol. Guanosine 5'-triphosphate pyrophosphohydrolase (EC 3.6.1.8, 3.6.1.19), no gene assigned.
- ATP + GTP -> AMP + Guanosine 5'-triphosphate,3'-diphosphate in the cytosol. ATP:GTP 3'-pyrophosphotransferase (EC 2.7.6.5), no gene assigned.
- GTP -> PPi + cGMP in the cytosol. GTP pyrophosphate-lyase (cyclizing) (EC 4.6.1.1, 4.6.1.2), no gene assigned.
- ATP + IDP <-> ADP + ITP in the cytosol. ATP:nucleoside-diphosphate phosphatransferase (EC 2.7.4.6), no gene assigned.
- H2O + ITP -> PPi + IMP in the cytosol. Inosine 5'-triphosphate pyrophosphohydrolase (EC 3.6.1.8, 3.6.1.19), no gene assigned.
- H2O + ADPribose -> AMP + ribose-5-phosphate in the cytosol. ADPribose ribophosphohydrolase (EC 3.6.1.13), no gene assigned.
- H2O + L-Glutamine + PRPP -> PPi + L-Glutamate + 5-Phosphoribosylamine in the cytosol. 5-Phosphoribosylamine:pyrophosphate phosphoribosyltransferase (EC 2.4.2.14), no gene assigned.
- ATP + Glycine + 5-Phosphoribosylamine -> ADP + Phosphate + H+ + GAR in the cytosol. 5-Phospho-D-ribosylamine:glycine ligase (ADP-forming) (EC 6.3.4.13), no gene assigned.
- 10-Formyltetrahydrofolate + GAR -> H+ + Tetrahydrofolate + N-Formyl-GAR in the cytosol. 10-Formyltetrahydrofolate:5'-phosphoribosylglycinamide (EC 2.1.2.2), no gene assigned.
- H2O + ATP + L-Glutamine + N-Formyl-GAR -> ADP + Phosphate + L-Glutamate + H+ + 5'-Phosphoribosylformylglycinamidine in the cytosol. 5'-Phosphoribosylformylglycinamide:L-glutamine amido-ligase (EC 6.3.5.3), no gene assigned.
- ATP + 5'-Phosphoribosylformylglycinamidine <-> ADP + Phosphate + H+ + AIR in the cytosol. 2-(Formamido)-N1-(5-phosphoribosyl)acetamidine cyclo-ligase (EC 6.3.3.1), no gene assigned.
- ATP + APS -> Sulfate + H+ + AppppA in the cytosol. APS:ATP adenylyltransferase (EC 2.7.7.53), no gene assigned.
- H2O + AppppA -> 2 ADP in the cytosol. P1,P4-Bis(5'-nucleosyl)-tetraphosphate nucleotidebisphosphohydrolase (EC 3.6.1.41), no gene assigned.
- Phosphate + H+ + AppppA -> ATP + ADP in the cytosol. ADP:ATP adenylyltransferase (EC 2.7.7.53), no gene assigned.
- H2O + XTP -> PPi + XMP in the cytosol. XTP pyrophosphohydrolase (EC 3.6.1.19), no gene assigned.
- ATP + dIDP <-> ADP + dITP in the cytosol. ATP:nucleoside-diphosphate phosphatransferase (EC 2.7.4.6), no gene assigned.
- H2O + dITP -> PPi + dIMP in the cytosol. 2'-Deoxyinosine-5'-triphosphate pyrophosphohydrolase (EC 3.6.1.19), no gene assigned.
- H2O + 2',3'-Cyclic AMP -> 3'-AMP in the cytosol. 2',3'-Cyclic AMP 3'-nucleotidohydrolase (EC 3.1.4.16), no gene assigned.
- H2O + 3'-AMP -> Phosphate + H+ + Adenosine in the cytosol. 3'-Adenosine monophosphate phosphohydrolase (EC 3.1.3.6), no gene assigned.
- PRPP + 5-Amino-4-imidazolecarboxyamide -> PPi + AICAR in the cytosol. 1-(5'-Phosphoribosyl)-5-amino-4-imidazolecarboxamide:pyrophosphate (EC 2.4.2.7), no gene assigned.
- ATP + L-Aspartate + 5'-Phosphoribosyl-4-carboxy-5-aminoimidazole -> ADP + Phosphate + 2 H+ + SAICAR in the cytosol. 1-(5-Phosphoribosyl)-5-amino-4-carboxyimidazole:L-aspartate ligase (EC 6.3.2.6), no gene assigned.
- H2O + 2',3'-Cyclic GMP -> Gp in the cytosol. 2',3'-Cyclic GMP 3'-nucleotidohydrolase (EC 3.1.4.16), no gene assigned.
- H2O + Gp -> Phosphate + H+ + Guanosine in the cytosol. Guanosine 3'-phosphate phosphohydrolase (EC 3.1.3.6), no gene assigned.
- 5'-Phosphoribosyl-4-carboxy-5-aminoimidazole -> H+ + 5-phosphoribosyl-5-carboxyaminoimidazole in the cytosol. 5-carboxyamino-1-(5-phospho-D-ribosyl)imidazole carboxymutase (EC 5.4.99.18), no gene assigned.
- GDP + trdrd -> H2O + dGDP + trdox in the cytosol. Ribonucleotide reductase: GDP (EC 1.17.4.1), no gene assigned.
- ATP + dGDP <-> ADP + dGTP in the cytosol. ATP:nucleoside-diphosphate phosphatransferase (EC 2.7.4.6), no gene assigned.
- H2O + dGTP -> PPi + dGMP in the cytosol. 2'-Deoxyguanosine 5'-triphosphate pyrophosphohydrolase (EC 3.6.1.19), no gene assigned.
- H2O + dGMP -> Phosphate + H+ + Deoxyguanosine in the cytosol. 2'-Deoxyguanosine 5'-monophosphate phosphohydrolase (EC 3.1.3.5, 3.1.3.5), no gene assigned.
- H+ + Deoxyguanosine + Triphosphate -> H2O + dGTP in the cytosol. dGTP triphosphohydrolase (EC 3.1.5.1), no gene assigned.
- ATP + dGMP <-> ADP + dGDP in the cytosol. ATP:(d)GMP phosphotransferase (EC 2.7.4.12, 2.7.4.8), no gene assigned.
- GTP + trdrd -> H2O + dGTP + trdox in the cytosol. Ribonucleotide reductase: GTP (EC 1.17.4.2), no gene assigned.

Subsystem: Purine metabolism